Protein lipoylation via exogenous pathway in Paenibacillus ginsengarvi

Class: Protein modification. Proteins placed by automatic annotation (unreviewed entries).

Sub-pathway: protein N(6)-(lipoyl)lysine from lipoate
Step 1 of 2: lipoate--protein ligase (EC 6.3.1.20). Genes: D7M11_07670 (A0A3B0CIQ9)
  L-lysyl-[lipoyl-carrier protein] + (R)-lipoate + ATP = N(6)-[(R)-lipoyl]-L-lysyl-[lipoyl-carrier protein] + AMP + diphosphate + H(+) [RHEA:49288]
